Organism: Streptacidiphilus pinicola. Proteins placed by automatic annotation (unreviewed entries).

Member: ribonucleoside-diphosphate reductase (EC 1.17.4.1). Genes: DN069_07325 (A0A2X0IMB3), DN069_07320 (A0A2X0IRP3)
  a 2'-deoxyribonucleoside 5'-diphosphate + [thioredoxin]-disulfide + H2O = a ribonucleoside 5'-diphosphate + [thioredoxin]-dithiol [RHEA:23252]

Pathway: DNA replication (genetic information processing) in Streptacidiphilus pinicola.
